Organism: Sorghum bicolor
Source: PlantRegMap
Method: promoter scan with the factor's binding motif, no further support

Genes with the motif in their promoter (84):
Sobic.004G242700 Sobic.002G392200 Sobic.010G077300 Sobic.003G322200 Sobic.003G236800 Sobic.002G356500 Sobic.003G156600 Sobic.009G234200 Sobic.010G126800 Sobic.002G172800 Sobic.001G317000 Sobic.002G427700 Sobic.002G090100 Sobic.004G317000 Sobic.010G215300 Sobic.007G029400 Sobic.002G100832 Sobic.001G195400 Sobic.010G050800 Sobic.004G164700 Sobic.002G355500 Sobic.003G402000 Sobic.006G229800 Sobic.008G106800 Sobic.006G192800
Sobic.009G144600 Sobic.003G353900 Sobic.004G265500 Sobic.010G225201 Sobic.002G186500 Sobic.010G183700 Sobic.009G027700 Sobic.003G230100 Sobic.002G356400 Sobic.001G117400 Sobic.003G239600 Sobic.004G006800 Sobic.003G036000 Sobic.009G054000 Sobic.002G382200 Sobic.002G050450 Sobic.006G192900 Sobic.002G035733 Sobic.002G287500 Sobic.004G040400 Sobic.004G294200 Sobic.006G099650 Sobic.003G164100 Sobic.007G123100 Sobic.002G207000
Sobic.003G340900 Sobic.003G402400 Sobic.007G090457 Sobic.007G131200 Sobic.002G158300 Sobic.009G144700 Sobic.008G186000 Sobic.006G177100 Sobic.010G148100 Sobic.009G012600 Sobic.006G149900 Sobic.001G469600 Sobic.003G275600 Sobic.003G229500 Sobic.005G107100 Sobic.001G519500 Sobic.002G325100 Sobic.004G101400 Sobic.009G080500 Sobic.006G053400 Sobic.005G028400 Sobic.003G126800 Sobic.006G201400 Sobic.010G145650 Sobic.006G058300
Sobic.003G369566 Sobic.010G248400 Sobic.009G229600 Sobic.009G229700 Sobic.009G036333 Sobic.001G472400 Sobic.010G209900 Sobic.008G181000 Sobic.002G354800

Regulon: Sobic.001G026500 targets
